A KEGG organism pathway
Organism: Neophocaena asiaeorientalis asiaeorientalis (Yangtze finless porpoise) (Eukaryotes > Animals > Mammals > Artiodactyla)
The steps and any description are KEGG's general ones. This genome's genes are matched to them by orthology.

Interactions and regulation (reference wiring, genes placed by orthology):
Key: -> activation, -| inhibition, => induced expression, =| repressed expression, --- binding, -+- dissociation, ..> indirect effect, -/- lost interaction, ... state change.
AKT3/AKT1/AKT2 -> PDE3B
PDE3B -| 3',5'-Cyclic AMP
3',5'-Cyclic AMP -> PRKACA/PRKACB
PRKACA/PRKACB -> CREB1 group (CREB1, ATF2, ATF4, CREB3L1, CREB3L2, CREB3, CREB3L3, CREB3L4, CREB5); ITPR1/ITPR2/ITPR3; PFKFB1; the complex of PHKA2 group (PHKA2, PHKB, PHKA1, PHKG2, PHKG1) + CALML6 group (CALML6, CALML4, CALM2, CALM1, CALM3, 112407558 [CALM], 112407559 [CALM], 112400993 [CALM]) (phosphorylation)
PRKACA/PRKACB -| SIK2; GYS1/GYS2; PKM (phosphorylation)
PRKACA/PRKACB -> PPP4R3B/PPP4R3A/PPP4C; PRKAA1 group (PRKAA1, PRKAA2, PRKAB2, PRKAB1, PRKAG3, PRKAG2, PRKAG1) (indirect effect)
CREB1 group ... CREB1 group
PPP4R3B/PPP4R3A/PPP4C -| CRTC2 (dephosphorylation)
CRTC2 ... CRTC2
SIK2 -| CRTC2 (phosphorylation)
PRKAA1 group -| ACACA/ACACB (phosphorylation)
the complex of PHKA2 group + CALML6 group -> PYGM/PYGB/PYGL (phosphorylation)
the complex of CREB1 group + CRTC2 + CREBBP/EP300 => PPARGC1A; SIK1; G6PC3/G6PC1/G6PC2; PCK1/PCK2; CPT1A/CPT1B/CPT1C
PPARGC1A ... PPARGC1A
SIK1 -| CRTC2 (phosphorylation)
GCG -> GCGR
GCGR -> 112402955 [GNAS]/112402987 [GNAS]; 112395611 [GNAQ]
112395611 [GNAQ] -> PLCB3 group (PLCB3, PLCB1, PLCB4, PLCB2)
PLCB3 group -> D-myo-Inositol 1,4,5-trisphosphate
D-myo-Inositol 1,4,5-trisphosphate -> ITPR1/ITPR2/ITPR3
112402955 [GNAS]/112402987 [GNAS] -> ADCY2
ADCY2 -> 3',5'-Cyclic AMP
Calcium cation -> CAMK2G group (CAMK2G, CAMK2D, CAMK2B, CAMK2A); PPP3CB group (PPP3CB, PPP3CA, PPP3CC, PPP3R2)
PPP3CB group -> CRTC2 (dephosphorylation)
CAMK2G group -> FOXO1 (phosphorylation, indirect effect)
FOXO1 ... FOXO1
the complex of PPARGC1A + PPARA => G6PC3/G6PC1/G6PC2; PCK1/PCK2; CPT1A/CPT1B/CPT1C
the complex of PPARGC1A + FOXO1 => G6PC3/G6PC1/G6PC2; PCK1/PCK2; CPT1A/CPT1B/CPT1C
Malonyl-CoA -| CPT1A/CPT1B/CPT1C
PRMT1 -> FOXO1
beta-D-Fructose 2,6-bisphosphate -> PFKP/PFKM/PFKL
beta-D-Fructose 2,6-bisphosphate -| FBP1/FBP2

Genes:
AKT3 (112405757): RAC-gamma serine/threonine-protein kinase isoform X1 [K04456; EC 2.7.11.1]
AKT1 (112408453): RAC-alpha serine/threonine-protein kinase [K04456; EC 2.7.11.1]
AKT2 (112415459): RAC-beta serine/threonine-protein kinase [K04456; EC 2.7.11.1]
PDE3B (112407641): cGMP-inhibited 3',5'-cyclic phosphodiesterase B isoform X1 [K13296; EC 3.1.4.17]
GCG (112393625): glucagon isoform X1 [K05259]
GCGR (112410385): glucagon receptor [K04583]
112402955: guanine nucleotide-binding protein G(s) subunit alpha isoforms XLas-like [K04632]
112402987: neuroendocrine secretory protein 55-like [K04632]
ADCY2 (112404518): adenylate cyclase type 2 [K08042; EC 4.6.1.1]
PRKACA (112414741): cAMP-dependent protein kinase catalytic subunit alpha [K04345; EC 2.7.11.11]
PRKACB (112415075): cAMP-dependent protein kinase catalytic subunit beta isoform X1 [K04345; EC 2.7.11.11]
CREB1 (112395221): cyclic AMP-responsive element-binding protein 1 isoform X1 [K05870]
ATF2 (112391502): cyclic AMP-dependent transcription factor ATF-2 isoform X1 [K04450]
ATF4 (112394733): cyclic AMP-dependent transcription factor ATF-4 [K04374]
CREB3L1 (112402296): cyclic AMP-responsive element-binding protein 3-like protein 1 [K09048]
CREB3L2 (112397455): cyclic AMP-responsive element-binding protein 3-like protein 2 [K09048]
CREB3 (112411704): cyclic AMP-responsive element-binding protein 3 [K09048]
CREB3L3 (112400124): cyclic AMP-responsive element-binding protein 3-like protein 3 [K09048]
CREB3L4 (112401787): cyclic AMP-responsive element-binding protein 3-like protein 4 isoform X1 [K09048]
CREB5 (112406282): cyclic AMP-responsive element-binding protein 5 [K09047]
PPP4R3B (112404818): serine/threonine-protein phosphatase 4 regulatory subunit 3B isoform X1 [K17491]
PPP4R3A (112393862): serine/threonine-protein phosphatase 4 regulatory subunit 3A isoform X1 [K17491]
PPP4C (112399345): serine/threonine-protein phosphatase 4 catalytic subunit isoform X1 [K15423; EC 3.1.3.16]
CRTC2 (112401723): CREB-regulated transcription coactivator 2 isoform X1 [K16333]
SIK2 (112405713): serine/threonine-protein kinase SIK2 isoform X1 [K16311; EC 2.7.11.1]
CREBBP (112409521): CREB-binding protein [K04498; EC 2.3.1.48]
EP300 (112394621): histone acetyltransferase p300 [K04498; EC 2.3.1.48]
PPARGC1A (112400037): peroxisome proliferator-activated receptor gamma coactivator 1-alpha isoform X1 [K07202]
SIK1 (112408660): serine/threonine-protein kinase SIK1 [K19008; EC 2.7.11.1]
112395611: guanine nucleotide-binding protein G(q) subunit alpha [K04634]
PLCB3 (112402291): 1-phosphatidylinositol 4,5-bisphosphate phosphodiesterase beta-3 [K05858; EC 3.1.4.11]
PLCB1 (112412530): 1-phosphatidylinositol 4,5-bisphosphate phosphodiesterase beta-1 [K05858; EC 3.1.4.11]
PLCB4 (112412538): 1-phosphatidylinositol 4,5-bisphosphate phosphodiesterase beta-4 [K05858; EC 3.1.4.11]
PLCB2 (112391181): 1-phosphatidylinositol 4,5-bisphosphate phosphodiesterase beta-2 isoform X1 [K05858; EC 3.1.4.11]
ITPR1 (112400978): inositol 1,4,5-trisphosphate receptor type 1 isoform X1 [K04958]
ITPR2 (112391770): inositol 1,4,5-trisphosphate receptor type 2 isoform X1 [K04959]
ITPR3 (112414026): inositol 1,4,5-trisphosphate receptor type 3 [K04960]
PPP3CB (112396846): serine/threonine-protein phosphatase 2B catalytic subunit beta isoform isoform X1 [K04348; EC 3.1.3.16]
PPP3CA (112393713): serine/threonine-protein phosphatase 2B catalytic subunit alpha isoform [K04348; EC 3.1.3.16]
PPP3CC (112401437): serine/threonine-protein phosphatase 2B catalytic subunit gamma isoform isoform X1 [K04348; EC 3.1.3.16]
PPP3R2 (112392624): LOW QUALITY PROTEIN: calcineurin subunit B type 2 [K06268]
CAMK2G (112396793): calcium/calmodulin-dependent protein kinase type II subunit gamma isoform X1 [K04515; EC 2.7.11.17]
CAMK2D (112400110): calcium/calmodulin-dependent protein kinase type II subunit delta [K04515; EC 2.7.11.17]
CAMK2B (112401050): calcium/calmodulin-dependent protein kinase type II subunit beta [K04515; EC 2.7.11.17]
CAMK2A (112391103): calcium/calmodulin-dependent protein kinase type II subunit alpha [K04515; EC 2.7.11.17]
FOXO1 (112406687): forkhead box protein O1 [K07201]
SIRT1 (112413531): NAD-dependent protein deacetylase sirtuin-1 isoform X1 [K11411; EC 2.3.1.286]
PPARA (112394582): peroxisome proliferator-activated receptor alpha [K07294]
PRMT1 (112415635): protein arginine N-methyltransferase 1 isoform X1 [K11434; EC 2.1.1.319]
G6PC3 (112410110): glucose-6-phosphatase 3 isoform X1 [K01084; EC 3.1.3.9]
G6PC1 (112400500): glucose-6-phosphatase isoform X1 [K01084; EC 3.1.3.9]
G6PC2 (112407380): glucose-6-phosphatase 2 [K01084; EC 3.1.3.9]
PCK1 (112403085): phosphoenolpyruvate carboxykinase, cytosolic [GTP] [K01596; EC 4.1.1.32]
PCK2 (112405031): phosphoenolpyruvate carboxykinase [GTP], mitochondrial isoform X1 [K01596; EC 4.1.1.32]
CPT1A (112402414): carnitine O-palmitoyltransferase 1, liver isoform isoform X1 [K08765; EC 2.3.1.21]
CPT1B (112394647): carnitine O-palmitoyltransferase 1, muscle isoform [K19523; EC 2.3.1.21]
CPT1C (112415460): carnitine O-palmitoyltransferase 1, brain isoform isoform X1 [K19524; EC 2.3.1.21]
GYS1 (112415516): glycogen [starch] synthase, muscle isoform X1 [K00693; EC 2.4.1.11]
GYS2 (112391784): glycogen [starch] synthase, liver [K00693; EC 2.4.1.11]
PHKA2 (112395916): phosphorylase b kinase regulatory subunit alpha, liver isoform isoform X1 [K07190]
PHKB (112396983): phosphorylase b kinase regulatory subunit beta isoform X1 [K07190]
PHKA1 (112391609): phosphorylase b kinase regulatory subunit alpha, skeletal muscle isoform [K07190]
PHKG2 (112399190): phosphorylase b kinase gamma catalytic chain, liver/testis isoform [K00871; EC 2.7.11.19]
PHKG1 (112399241): phosphorylase b kinase gamma catalytic chain, skeletal muscle/heart isoform [K00871; EC 2.7.11.19]
CALML6 (112409928): calmodulin-like protein 6 isoform X1 [K02183]
CALML4 (112410874): calmodulin-like protein 4 isoform X1 [K02183]
CALM2 (112405194): calmodulin-2 [K02183]
CALM1 (112393864): calmodulin-1 [K02183]
112407558: calmodulin-like [K02183]
112407559: calmodulin-like protein 3 [K02183]
112400993: calmodulin-like [K02183]
CALM3 (112415452): calmodulin-3 [K02183]
PYGM (112402391): glycogen phosphorylase, muscle form isoform X1 [K00688; EC 2.4.1.1]
PYGB (112404645): glycogen phosphorylase, brain form [K00688; EC 2.4.1.1]
PYGL (112392859): glycogen phosphorylase, liver form isoform X1 [K00688; EC 2.4.1.1]
PFKFB1 (112414611): 6-phosphofructo-2-kinase/fructose-2, 6-bisphosphatase 1 isoform X1 [K19028; EC 2.7.1.105, 3.1.3.46]
PRKAA1 (112405979): 5'-AMP-activated protein kinase catalytic subunit alpha-1 isoform X1 [K07198; EC 2.7.11.31]
PRKAA2 (112407082): 5'-AMP-activated protein kinase catalytic subunit alpha-2 [K07198; EC 2.7.11.31]
PRKAB2 (112412979): 5'-AMP-activated protein kinase subunit beta-2 [K07199]
PRKAB1 (112408820): 5'-AMP-activated protein kinase subunit beta-1 [K07199]
PRKAG3 (112411852): 5'-AMP-activated protein kinase subunit gamma-3 [K07200]
PRKAG2 (112405875): 5'-AMP-activated protein kinase subunit gamma-2 isoform X1 [K07200]
PRKAG1 (112394236): 5'-AMP-activated protein kinase subunit gamma-1 isoform X1 [K07200]
ACACA (112408086): acetyl-CoA carboxylase 1 isoform X1 [K11262; EC 6.4.1.2, 6.3.4.14, 2.1.3.15]
ACACB (112397285): acetyl-CoA carboxylase 2 [K01946; EC 6.4.1.2, 6.3.4.14, 2.1.3.15]
SLC2A1 (112399527): solute carrier family 2, facilitated glucose transporter member 1 [K07299]
SLC2A2 (112392358): solute carrier family 2, facilitated glucose transporter member 2 isoform X1 [K07593]
GCK (112401344): glucokinase isoform X1 [K12407; EC 2.7.1.2]
FBP1 (112405403): fructose-1,6-bisphosphatase 1 [K03841; EC 3.1.3.11]
FBP2 (112405442): fructose-1,6-bisphosphatase isozyme 2 [K03841; EC 3.1.3.11]
PFKP (112405497): ATP-dependent 6-phosphofructokinase, platelet type [K00850; EC 2.7.1.11]
PFKM (112394271): ATP-dependent 6-phosphofructokinase, muscle type [K00850; EC 2.7.1.11]
PFKL (112408582): ATP-dependent 6-phosphofructokinase, liver type [K00850; EC 2.7.1.11]
PGAM2 (112400986): phosphoglycerate mutase 2 [K01834; EC 5.4.2.11]
PGAM1 (112392966): phosphoglycerate mutase 1 [K01834; EC 5.4.2.11]
PKM (112410900): pyruvate kinase PKM isoform X1 [K00873; EC 2.7.1.40]
PDHA2 (112393810): LOW QUALITY PROTEIN: pyruvate dehydrogenase E1 component subunit alpha, testis-specific form, mitochondrial [K00161; EC 1.2.4.1]
PDHA1 (112394989): pyruvate dehydrogenase E1 component subunit alpha, somatic form, mitochondrial [K00161; EC 1.2.4.1]
PDHB (112400505): pyruvate dehydrogenase E1 component subunit beta, mitochondrial [K00162; EC 1.2.4.1]
LDHAL6B (112410744): LOW QUALITY PROTEIN: L-lactate dehydrogenase A-like 6B [K00016; EC 1.1.1.27]
112412913: L-lactate dehydrogenase A chain [K00016; EC 1.1.1.27]
112401637: LOW QUALITY PROTEIN: L-lactate dehydrogenase A-like 6B [K00016; EC 1.1.1.27]
LDHB (112391777): L-lactate dehydrogenase B chain [K00016; EC 1.1.1.27]

Compounds on the reference map, across all species:
Pyruvate; Acetyl-CoA; 2-Oxoglutarate; D-Glucose; Oxaloacetate; Acyl-CoA; Succinate; Phosphoenolpyruvate; Calcium cation; Malonyl-CoA; D-Fructose 6-phosphate; D-Glucose 1-phosphate; Fumarate; (S)-Malate; Citrate; Glycogen; (S)-Lactate; 3-Phospho-D-glycerate; Isocitrate; D-Fructose 1,6-bisphosphate; 3',5'-Cyclic AMP; 2-Phospho-D-glycerate; beta-D-Fructose 2,6-bisphosphate; alpha-D-Glucose 6-phosphate; beta-D-Glucose 6-phosphate; D-myo-Inositol 1,4,5-trisphosphate

Name of this pathway: Glucagon signaling pathway - Neophocaena asiaeorientalis asiaeorientalis (Yangtze finless porpoise)
KEGG pathway nasi04922
Class: Organismal Systems > Endocrine system

Glucagon is conventionally regarded as a counterregulatory hormone for insulin and plays a critical anti-hypoglycemic role by maintaining glucose homeostasis in both animals and humans. To increase blood glucose, glucagon promotes hepatic glucose output by increasing glycogenolysis and gluconeogenesis and by decreasing glycogenesis and glycolysis in a concerted fashion via multiple mechanisms. Glucagon also stimulates hepatic mitochondrial beta-oxidation to supply energy for glucose production. Glucagon performs its main effect via activation of adenylate cyclase. The adenylate-cyclase-derived cAMP activates protein kinase A (PKA), which then phosphorylates downstream targets, such as cAMP response element binding protein (CREB) and the bifunctional enzyme 6-phosphofructo-2-kinase/ fructose-2,6-bisphosphatase (one of the isoforms being PFK/FBPase 1, encoded by PFKFB1).

Related pathways:
Glycolysis / Gluconeogenesis; Citrate cycle (TCA cycle); Fatty acid biosynthesis; Oxidative phosphorylation; Calcium signaling pathway; cAMP signaling pathway; FoxO signaling pathway; Insulin signaling pathway
